One subsystem of Gut microbiome atlas model msp_0302, a genome-scale metabolic model of unclassified Clostridiales 2 (metagenomic species pangenome msp_0302): 13 reactions.
The model file names no subsystems; reactions are grouped by the subsystem or pathway that their identifiers have in BiGG, VMH, KEGG or MetaCyc, so a group may be only a fragment of its pathway.

reaction | equation | compartment | EC | gene rule | PMID
L-Serine hydro-lyase (adding indoleglycerol-phosphate) | L-Serine + indol => H2O + L-Tryptophan | cytosol | 4.2.1.20 | - | -
Prephenate:NAD+ oxidoreductase(decarboxylating) | NAD + Prephenate => NADH + CO2 + p-hydroxyphenylpyruvate | cytosol | 1.3.1.12, 1.3.1.43, 1.3.1.52 | - | -
Phosphoenolpyruvate:D-erythrose-4-phosphate | H2O + Phosphoenolpyruvate + D-Erythrose4-phosphate => Phosphate + H+ + DAHP | cytosol | 2.5.1.54, 4.1.2.15 | - | -
2-Dehydro-3-deoxy-D-arabino-heptonate 7-phosphate phosphate-lyase | DAHP => Phosphate + H+ + 5-Dehydroquinate | cytosol | 4.2.3.4, 4.6.1.3 | - | -
3-Dehydroquinate hydro-lyase | 5-Dehydroquinate => H2O + 3-Dehydroshikimate | cytosol | 4.2.1.10 | - | -
Shikimate:NADP+ 5-oxidoreductase | NADP + Shikimate <=> NADPH + H+ + 3-Dehydroshikimate | cytosol | 1.1.1.25, 1.1.1.282 | - | -
(1S,2R)-1-C-(indol-3-yl)glycerol 3-phosphate | Glyceraldehyde3-phosphate + indol => Indoleglycerol phosphate | cytosol | 4.1.2.8, 4.2.1.20 | - | -
ATP:shikimate 3-phosphotransferase | ATP + Shikimate => ADP + 3-phosphoshikimate | cytosol | 2.7.1.71 | - | -
Phosphoenolpyruvate:3-phosphoshikimate | Phosphoenolpyruvate + 3-phosphoshikimate <=> Phosphate + H+ + 5-O--1-Carboxyvinyl-3-phosphoshikimate | cytosol | 2.5.1.19 | - | -
5-O-(1-Carboxyvinyl)-3-phosphoshikimate phosphate-lyase | 5-O--1-Carboxyvinyl-3-phosphoshikimate => Phosphate + H+ + Chorismate | cytosol | 4.2.3.5 | - | -
Chorismate pyruvate-lyase (amino-accepting) | NH3 + Chorismate => H2O + Pyruvate + H+ + Anthranilate | cytosol | 4.1.3.27 | - | -
Chorismate pyruvate-lyase (amino-accepting) | L-Glutamine + Chorismate => Pyruvate + L-Glutamate + H+ + Anthranilate | cytosol | 4.1.3.27 | - | -
1-(2-Carboxyphenylamino)-1-deoxy-D-ribulose-5-phosphate | H+ + 1-(2-carboxyphenylamino)-1-deoxyribulose 5-phosphate => H2O + CO2 + Indoleglycerol phosphate | cytosol | 4.1.1.48 | - | -

Subsystem: Phenylalanine, tyrosine and tryptophan biosynthesis